A KEGG organism pathway
Organism: Thalassovivens spotae (Prokaryotes > Bacteria > Alphaproteobacteria > Thalassovivens)
Projected from a reference pathway through KEGG orthologs, so not all of it need apply to this organism.
Only part of this genome's gene assignments is listed here.

## Reactions
L-Tyrosine => L-Tyrosyl-tRNA(Tyr). ATP + L-Tyrosine + tRNA(Tyr) <=> AMP + Diphosphate + L-Tyrosyl-tRNA(Tyr) (R02918, EC 6.1.1.1). Catalysed by tyrosyl-tRNA synthetase: tyrS (UM181_12505).
L-Asparaginyl-tRNA(Asn) => L-Aspartyl-tRNA(Asn). L-Asparaginyl-tRNA(Asn) + L-Glutamate + Orthophosphate + ADP <=> L-Aspartyl-tRNA(Asn) + L-Glutamine + ATP + H2O (R04212, EC 6.3.5.6). Catalysed by aspartyl-tRNA(Asn)/glutamyl-tRNA(Gln) amidotransferase subunit B: gatB (UM181_17015).
Glutaminyl-tRNA => L-Glutamyl-tRNA(Gln). Glutaminyl-tRNA + L-Glutamate + Orthophosphate + ADP <=> L-Glutamyl-tRNA(Gln) + L-Glutamine + ATP + H2O (R03905, EC 6.3.5.7). Catalysed by aspartyl-tRNA(Asn)/glutamyl-tRNA(Gln) amidotransferase subunit B: gatB.

This pathway is Aminoacyl-tRNA biosynthesis - Thalassovivens spotae.
KEGG pathway tspo00970
Class: Genetic Information Processing > Translation
